GXYLT2
Organism: Homo sapiens
Evidence: text mining, prediction, high-throughput screens or automatic expansion of pathway diagrams; not curated as such by hand
Identifier: A0PJZ3
Protein name: Glucoside xylosyltransferase 2

Text-mined or predicted regulation:
- Transcription factors without a cited paper, each regulates transcription of GXYLT2: CEBPA [PAZAR, ReMap, DoRothEA confidence B]; CTCF, ETS1, FOS, GATA3, HNF4A, MITF, RUNX1, SOX2, STAT1, TFAP2C [PAZAR, DoRothEA confidence D]; HHEX, HNF4G, MYBL2, NR2F6, SOX10, SOX13 [ReMap, DoRothEA confidence D]